Organism: Triticum turgidum
Source: MapMan bin assignment (PLAZA 5.0)

Genes assigned to this bin (2):
- TRITD4Bv1G000810
- TRITD4Av1G205500

MapMan bin: Photosynthesis > photophosphorylation > photosystem II > repair and reassembly cycle > repair factor (PPL1)
Identifier: 1.1.1.4.4
Parent bin: Photosynthesis > photophosphorylation > photosystem II > repair and reassembly cycle
